Organism: Planctomicrobium piriforme. Proteins placed by automatic annotation (unreviewed entries).

Sub-pathway: menaquinol from 1,4-dihydroxy-2-naphthoate
Step 2 of 2: demethylmenaquinone methyltransferase (EC 2.1.1.163). Genes: menG (SAMN05421753_101417, A0A1I3BES3)
  a 2-demethylmenaquinol + S-adenosyl-L-methionine = a menaquinol + S-adenosyl-L-homocysteine + H(+) [RHEA:42640]

Not placed at a step:
Member: aminodeoxyfutalosine synthase (EC 2.5.1.120). Genes: mqnE (SAMN05421753_111116, A0A1I3K4I9)
  3-[(1-carboxyvinyl)-oxy]benzoate + S-adenosyl-L-methionine + H2O = 6-amino-6-deoxyfutalosine + hydrogencarbonate + L-methionine + H(+) [RHEA:33075]
Member: cyclic dehypoxanthinyl futalosine synthase (EC 1.21.98.1). Genes: mqnC (SAMN05421753_101306, A0A1I3B9B9)
  dehypoxanthine futalosine + S-adenosyl-L-methionine = cyclic dehypoxanthinylfutalosinate + 5'-deoxyadenosine + L-methionine + H(+) [RHEA:33083]
Member: 5,8-dihydroxy-2-naphthoate synthase (EC 4.1.99.29). Genes: mqnD (SAMN05421753_13026, A0A1I3TIF5)
  cyclic dehypoxanthinylfutalosinate = 1,4-dihydroxy-6-naphthoate + dihydroxyacetone [RHEA:33087]
Member: chorismate dehydratase (EC 4.2.1.151). Genes: mqnA (SAMN05421753_12340, A0A1I3S6I1)
  chorismate = 3-[(1-carboxyvinyl)-oxy]benzoate + H2O [RHEA:40051]

Pathway: menaquinone biosynthesis (quinol/quinone metabolism) in Planctomicrobium piriforme.
